MapMan bin: Enzyme classification > EC_1 oxidoreductases > EC_1.3 oxidoreductase acting on CH-CH group of donor
Species: Vanilla planifolia
Database: MapMan bin assignment (PLAZA 5.0)
Identifier: 50.1.3
Parent bin: Enzyme classification > EC_1 oxidoreductases

Genes assigned to this bin (36):
HPP92_016382 HPP92_016123 HPP92_008314 HPP92_006613 HPP92_019943 HPP92_000075 HPP92_022756 HPP92_014496 HPP92_013258 HPP92_003144 HPP92_004903 HPP92_005599 HPP92_014702 HPP92_008366 HPP92_003145 HPP92_002062 HPP92_019944 HPP92_008367 HPP92_007595 HPP92_008372 HPP92_011939 HPP92_008369 HPP92_024317 HPP92_016122 HPP92_008370
HPP92_006763 HPP92_017118 HPP92_011958 HPP92_019942 HPP92_005600 HPP92_008371 HPP92_002061 HPP92_013220 HPP92_024985 HPP92_023726 HPP92_004902
